MapMan bin: Solute transport > primary active transport > P-type ATPase superfamily > P4 family > phospholipid flippase complex
Species: Magnolia biondii
Database: MapMan bin assignment (PLAZA 5.0)
Identifier: 24.1.2.4.1
Parent bin: Solute transport > primary active transport > P-type ATPase superfamily > P4 family
Child terms with annotated genes: Solute transport > primary active transport > P-type ATPase superfamily > P4 family > phospholipid flippase complex > P4-type ATPase component ALA (20); Solute transport > primary active transport > P-type ATPase superfamily > P4 family > phospholipid flippase complex > regulatory component ALIS (4)

Solute transport > primary active transport > P-type ATPase superfamily > P4 family > phospholipid flippase complex > P4-type ATPase component ALA (20):
MBI01_g13065_MAGBIO, MBI01_g20337_MAGBIO, MBI03_g05805_MAGBIO, MBI04_g09740_MAGBIO, MBI04_g34754_MAGBIO, MBI06_g11042_MAGBIO, MBI08_g07886_MAGBIO, MBI10_g14556_MAGBIO, MBI10_g18314_MAGBIO, MBI13_g13898_MAGBIO, MBI15_g37780_MAGBIO, MBI16_g11617_MAGBIO, MBI16_g36052_MAGBIO, MBI17_g05506_MAGBIO, MBI17_g18371_MAGBIO, MBI18_g27942_MAGBIO, MBI18_g37405_MAGBIO, MBI18_g41916_MAGBIO, MBI19_g22483_MAGBIO, MBI19_g22484_MAGBIO

Solute transport > primary active transport > P-type ATPase superfamily > P4 family > phospholipid flippase complex > regulatory component ALIS (4):
- MBI02_g32906_MAGBIO
- MBI02_g32910_MAGBIO
- MBI02_g42528_MAGBIO
- MBI18_g01505_MAGBIO
